# Cell cycle organisation > organelle division > plastid division > thylakoid integrity regulatory factor (FZL)

Organism: Medicago truncatula
Source: MapMan bin assignment (PLAZA 5.0)

Genes assigned to this bin (1):
- Medtr1g072270

Identifier: 13.6.1.7
Parent bin: Cell cycle organisation > organelle division > plastid division
